Organism: Aquilegia oxysepala
Source: MapMan bin assignment (PLAZA 5.0)

Genes assigned to this bin (2):
- Aqoxy1G01250
- Aqoxy2G03272

MapMan bin: Protein homeostasis > ubiquitin-proteasome system > ubiquitin-fold protein conjugation > ubiquitin conjugation (ubiquitylation) > ubiquitin-ligase E3 activities > RING-domain E3 ligase activities > E3 ubiquitin ligase (LOG2/LUL)
Identifier: 19.2.2.1.4.3.10
Parent bin: Protein homeostasis > ubiquitin-proteasome system > ubiquitin-fold protein conjugation > ubiquitin conjugation (ubiquitylation) > ubiquitin-ligase E3 activities > RING-domain E3 ligase activities
